Naphthalene degradation - Desulfovibrio desulfuricans ATCC 27774
KEGG pathway dds00626
Organism: Desulfovibrio desulfuricans ATCC 27774 (Prokaryotes > Bacteria > Thermodesulfobacteriota > Desulfovibrio)
The steps and any description are KEGG's general ones. This genome's genes are matched to them by orthology.
Class: Metabolism > Xenobiotics biodegradation and metabolism

## Reactions
* 1-Hydroxymethylnaphthalene => 1-Naphthaldehyde. 1-Hydroxymethylnaphthalene + NAD+ <=> 1-Naphthaldehyde + NADH + H+ (R06917, EC 1.1.1.1). Catalysed by alcohol dehydrogenase: Ddes_1943.
* (2-Naphthyl)methanol => 2-Naphthaldehyde. (2-Naphthyl)methanol + NAD+ <=> 2-Naphthaldehyde + NADH + H+ (R06927, EC 1.1.1.1). Catalysed by alcohol dehydrogenase: Ddes_1943.
